Tetrahydrofolate interconversion in Paenisporosarcina antarctica

Class: One-carbon metabolism. Proteins placed by automatic annotation (unreviewed entries).

Member: glycine hydroxymethyltransferase (EC 2.1.2.1). Genes: glyA (E2636_13485, A0A4P7A2D6)
  (6R)-5,10-methylene-5,6,7,8-tetrahydrofolate + glycine + H2O = (6S)-5,6,7,8-tetrahydrofolate + L-serine [RHEA:15481]
Member: formate--tetrahydrofolate ligase (EC 6.3.4.3). Genes: fhs (E2636_01420, A0A4V1AMN5)
  (6S)-5,6,7,8-tetrahydrofolate + formate + ATP = (6R)-10-formyltetrahydrofolate + ADP + phosphate [RHEA:20221]
Member: methylenetetrahydrofolate dehydrogenase (NADP(+)) (EC 1.5.1.5); methenyltetrahydrofolate cyclohydrolase (EC 3.5.4.9). Genes: folD (E2636_07270, A0A4P6ZXV5)
  (6R)-5,10-methylene-5,6,7,8-tetrahydrofolate + NADP(+) = (6R)-5,10-methenyltetrahydrofolate + NADPH [RHEA:22812]
  (6R)-5,10-methenyltetrahydrofolate + H2O = (6R)-10-formyltetrahydrofolate + H(+) [RHEA:23700]
